MapMan bin: Cellular respiration > oxidative phosphorylation > ATP synthase complex > peripheral MF1 subcomplex > subunit beta
Species: Glycine max
Database: MapMan bin assignment (MapMan store resource 533)
Identifier: 2.4.6.2.2
Parent bin: Cellular respiration > oxidative phosphorylation > ATP synthase complex > peripheral MF1 subcomplex

Genes assigned to this bin (2):
- LOC100789705 (ATP synthase subunit beta, mitochondrial)
- LOC100797948 (ATP synthase subunit beta, mitochondrial)
